Organism: Hufsiella ginkgonis. Proteins placed by automatic annotation (unreviewed entries).

Sub-pathway: GDP-L-fucose from GDP-alpha-D-mannose
Step 2 of 2: GDP-L-fucose synthase (EC 1.1.1.271). Genes: fcl (GS398_19215, A0A7K1Y3I5)
  GDP-beta-L-fucose + NADP(+) = GDP-4-dehydro-alpha-D-rhamnose + NADPH + H(+) [RHEA:18885]

Pathway: GDP-L-fucose biosynthesis via de novo pathway (nucleotide-sugar biosynthesis) in Hufsiella ginkgonis.
